# External stimuli response > carbon dioxide

Organism: Solanum tuberosum
Source: MapMan bin assignment (Mercator4 v7, UniTato)

External stimuli response > carbon dioxide > sensing and signalling (9):
- Soltu.DM.01G047800
- Soltu.DM.03G028160
- Soltu.DM.04G009110
- Soltu.DM.06G017650
- Soltu.DM.06G026540
- Soltu.DM.08G026260
- Soltu.DM.11G000920
- Soltu.DM.12G016630
- Sotub05g020330

Identifier: 26.3
Parent bin: External stimuli response
Child terms with annotated genes: External stimuli response > carbon dioxide > sensing and signalling (9)
